Organism: Quercus lobata
Source: MapMan bin assignment (PLAZA 5.0)

Genes assigned to this bin (2):
- QL05p075154
- QL93p0073_0728

MapMan bin: Protein homeostasis > protein quality control > ER Quality Control (ERQC) machinery > BiP chaperone system > co-chaperone (ERdj7)
Identifier: 19.1.1.2.4
Parent bin: Protein homeostasis > protein quality control > ER Quality Control (ERQC) machinery > BiP chaperone system
